Pathway: Methane metabolism - Marichromatium purpuratum
KEGG pathway mpur00680
Organism: Marichromatium purpuratum (Prokaryotes > Bacteria > other Gammaproteobacteria > Marichromatium)
Genes are placed on KEGG's reference pathway by orthology. The organism may not use every step.
Only part of this genome's gene assignments is listed here.
Class: Metabolism > Energy metabolism

Methane is metabolized principally by methanotrophs and methanogens in the global carbon cycle. Methanotrophs consume methane as the only source of carbon, while methanogens produce methane as a metabolic byproduct. Methylotrophs, which are microorganisms that can obtain energy for growth by oxidizing one-carbon compounds, such as methanol and methane, are situated between methanotrophs and methanogens. Methanogens can obtain energy for growth by converting a limited number of substrates to methane under anaerobic conditions. Three types of methanogenic pathways are known: CO2 to methane, methanol to methane, and acetate to methane. Methanogens use 2-mercaptoethanesulfonate (CoM; coenzyme M) as the terminal methyl carrier in methanogenesis and have four enzymes for CoM biosynthesis. Coenzyme B-Coenzyme M heterodisulfide reductase (Hdr), requiring for the final reaction steps of methanogenic pathway, is divided into two types: cytoplasmic HdrABC in most methanogens and membrane-bound HdrED in Methanosarcina species. In methanotrophs and methyltrophs methane is oxidized to form formaldehyde, which is at the diverging point for further oxidation to CO2 for energy source and assimilation for biosynthesis. There are three pathways that convert formaldehyde to C2 or C3 compounds: serine pathway, ribulose monophosphate pathway, and xylulose monophosphate pathway. The first two pathways are found in prokaryotes and the third is found in yeast. As a special case of methylotrophs, various amines can be used as carbon sources in trimethylamine metabolism.

Serine biosynthesis, glycerate-3P => serine (module M00020, complete in this genome):
1) 3-Phospho-D-glycerate => 3-Phosphonooxypyruvate. 3-Phospho-D-glycerate + NAD+ <=> 3-Phosphonooxypyruvate + NADH + H+ (R01513, EC 1.1.1.95). Catalysed by D-3-phosphoglycerate dehydrogenase / 2-oxoglutarate reductase: MARPU_04645.
2) 3-Phosphonooxypyruvate => O-Phospho-L-serine. O-Phospho-L-serine + 2-Oxoglutarate <=> 3-Phosphonooxypyruvate + L-Glutamate (R04173, EC 2.6.1.52). Catalysed by phosphoserine aminotransferase: MARPU_04640.
3) O-Phospho-L-serine => L-Serine. O-Phospho-L-serine + H2O <=> L-Serine + Orthophosphate (R00582, EC 3.1.3.3). Catalysed by phosphoserine phosphatase: MARPU_03210.

Formaldehyde assimilation, serine pathway (module M00346, partly present):
1) Glycine => L-Serine. 5,10-Methylenetetrahydrofolate + Glycine + H2O <=> Tetrahydrofolate + L-Serine (R00945, EC 2.1.2.1). Catalysed by glycine hydroxymethyltransferase: glyA (MARPU_05015), MARPU_10150.
2) L-Serine => Hydroxypyruvate. L-Serine + Glyoxylate <=> Hydroxypyruvate + Glycine (R00588, EC 2.6.1.45). Catalysed by alanine-glyoxylate transaminase / serine-glyoxylate transaminase / serine-pyruvate transaminase: MARPU_11885.
3) Hydroxypyruvate => D-Glycerate. D-Glycerate + NAD+ <=> Hydroxypyruvate + NADH + H+ (R01388, EC 1.1.1.29). Catalysed by glycerate dehydrogenase: MARPU_05880.
4) D-Glycerate => 2-Phospho-D-glycerate. D-Glycerate + ATP <=> 2-Phospho-D-glycerate + ADP (R08572, EC 2.7.1.165). Catalysed by glycerate 2-kinase: MARPU_02980.
5) 2-Phospho-D-glycerate <=> Phosphoenolpyruvate. 2-Phospho-D-glycerate <=> Phosphoenolpyruvate + H2O (R00658, EC 4.2.1.11). Catalysed by enolase 1/2/3: eno (MARPU_02640).
6) Phosphoenolpyruvate => Oxaloacetate. Orthophosphate + Oxaloacetate <=> H2O + Phosphoenolpyruvate + CO2 (R00345, EC 4.1.1.31). Catalysed by phosphoenolpyruvate carboxylase: MARPU_07305.
7) Oxaloacetate => (S)-Malate. (S)-Malate + NAD+ <=> Oxaloacetate + NADH + H+ (R00342, EC 1.1.1.37). Catalysed by malate dehydrogenase: MARPU_15675.
8) (S)-Malate => L-Malyl-CoA. Reaction R01256.
9) L-Malyl-CoA => Glyoxylate. Reaction R00473.
10) Glyoxylate => Glycine. Reaction R00588 (MARPU_11885), as in step 2 of module M00346.

Formaldehyde assimilation, xylulose monophosphate pathway (module M00344, partly present):
1) Formaldehyde => Glycerone. Reaction R01440.
2) Glycerone => Glycerone phosphate. Reaction R01011.
3) Glycerone phosphate <=> D-Fructose 1,6-bisphosphate. D-Fructose 1,6-bisphosphate <=> Glycerone phosphate + D-Glyceraldehyde 3-phosphate (R01068, EC 4.1.2.13). Catalysed by fructose-bisphosphate aldolase, class II: MARPU_13520.
4) D-Fructose 1,6-bisphosphate => D-Fructose 6-phosphate. D-Fructose 1,6-bisphosphate + H2O <=> D-Fructose 6-phosphate + Orthophosphate (R00762, EC 3.1.3.11). Catalysed by fructose-1,6-bisphosphatase I: MARPU_02205.

Further reactions:
- Acetate <=> Acetyl phosphate. ATP + Acetate <=> ADP + Acetyl phosphate (R00315, EC 2.7.2.1). Catalysed by acetate kinase: MARPU_01870.
- Acetyl phosphate <=> Acetyl-CoA. Acetyl-CoA + Orthophosphate <=> CoA + Acetyl phosphate (R00230, EC 2.3.1.8). Catalysed by phosphate acetyltransferase: MARPU_01865.
- Acetate <=> Acetyl-CoA. ATP + Acetate + CoA <=> AMP + Diphosphate + Acetyl-CoA (R00235, EC 6.2.1.1). Catalysed by acetyl-CoA synthetase: MARPU_14615.
- (2R)-3-Sulfolactate => 3-Sulfopyruvate. (2R)-3-Sulfolactate + NAD+ <=> 3-Sulfopyruvate + NADH + H+ (R07136, EC 1.1.1.37). Catalysed by malate dehydrogenase: MARPU_15675.
- D-Fructose 6-phosphate => D-Fructose 1,6-bisphosphate. ATP + D-Fructose 6-phosphate <=> ADP + D-Fructose 1,6-bisphosphate (R00756, EC 2.7.1.11). Catalysed by ATP-dependent phosphofructokinase / diphosphate-dependent phosphofructokinase: MARPU_01895.
- L-Serine => 5,10-Methylenetetrahydromethanopterin. L-Serine + 5,6,7,8-Tetrahydromethanopterin <=> 5,10-Methylenetetrahydromethanopterin + Glycine + H2O (R09099, EC 2.1.2.1). Catalysed by glycine hydroxymethyltransferase: glyA, MARPU_10150.
- 2-Phospho-D-glycerate <=> 3-Phospho-D-glycerate (R01518, EC 5.4.2.12). Catalysed by 2,3-bisphosphoglycerate-independent phosphoglycerate mutase: MARPU_11665.
- Pyruvate => Phosphoenolpyruvate. ATP + Pyruvate + H2O <=> AMP + Phosphoenolpyruvate + Orthophosphate (R00199, EC 2.7.9.2). Catalysed by pyruvate, water dikinase: MARPU_06535.

Modules complete in this genome:
- Serine biosynthesis, glycerate-3P => serine (M00020)
